Organism: Sulfuricella denitrificans skB26, genome GCF_000297055.2 (Betaproteobacteria); 9 of 9 orthologous groups of one pathway present.

- FolE, GTP cyclohydrolase I (COG0302; EC 3.5.4.16): SCD_RS02590 (WP_021035758.1, 212 aa)
- FolE2, GTP cyclohydrolase II (COG1469; EC 3.5.4.16): SCD_RS10850 (WP_009205199.1, 280 aa)
- NIF3, GTP cyclohydrolase II (COG0327; EC 3.5.4.16): SCD_RS02980 (WP_009206604.1, 248 aa)
- PhoA, Alkaline phosphatase (COG1785; EC 3.1.3.1): SCD_RS13875 (WP_009207435.1, 523 aa)
- FolB, Dihydroneopterin aldolase (COG1539; EC 4.1.2.25): SCD_RS12130 (WP_009205455.1, 120 aa)
- FolK, 7,8-dihydro-6-hydroxymethylpterin-pyrophosphokinase (COG0801; EC 2.7.6.3): SCD_RS10980 (WP_009205224.1, 165 aa)
- FolP, Dihydropteroate synthase (COG0294; EC 2.5.1.15): SCD_RS04600 (WP_021035784.1, 262 aa)
- FolC, Folylpolyglutamate synthase/Dihydrofolate synthase (COG0285; EC 6.3.2.12;EC 6.3.2.17): SCD_RS04405 (WP_051338770.1, 432 aa)
- FolA, Dihydrofolate reductase (COG0262; EC 1.5.1.3): SCD_RS09230 (WP_009204869.1, 163 aa)

Pathway or system: Folate biosynthesis.
